MapMan bin: RNA biosynthesis > transcriptional regulation > AHL transcription factor superfamily > clade-B transcription factor (AHL)
Species: Solanum tuberosum
Database: MapMan bin assignment (PLAZA 5.0)
Identifier: 15.5.8.2
Parent bin: RNA biosynthesis > transcriptional regulation > AHL transcription factor superfamily

Genes assigned to this bin (18):
- LOC102578251 (AT-hook motif nuclear-localized protein 1-like)
- LOC102578979 (AT-hook motif nuclear-localized protein 1)
- LOC102580329 (AT-hook motif nuclear-localized protein 1-like)
- LOC102588291 (AT-hook motif nuclear-localized protein 9)
- LOC102594241 (AT-hook motif nuclear-localized protein 5-like)
- LOC102594904 (AT-hook motif nuclear-localized protein 10)
- LOC102597797 (AT-hook motif nuclear-localized protein 7-like)
- LOC102601344 (AT-hook motif nuclear-localized protein 10-like)
- LOC102601697 (AT-hook motif nuclear-localized protein 10-like)
- LOC102601837 (AT-hook motif nuclear-localized protein 14)
- LOC102603005 (AT-hook motif nuclear-localized protein 10-like)
- LOC102603582 (AT-hook motif nuclear-localized protein 18-like)
- PGSC0003DMG400003925
- PGSC0003DMG400012215
- PGSC0003DMG400013643
- PGSC0003DMG400023200
- PGSC0003DMG400027962
- PGSC0003DMG402017566
